Alanine and Aspartate Metabolism in Lutimaribacter saemankumensis DSM 28010
Subsystem of EMBL GEMs Lutimaribacter saemankumensis DSM 28010, a genome-scale metabolic model of Lutimaribacter saemankumensis DSM 28010. It holds 5 reactions and 8 genes.
The model file names no subsystems; reactions are grouped by the subsystem or pathway that their identifiers have in BiGG, VMH, KEGG or MetaCyc, so a group may be only a fragment of its pathway.

1. Alanine racemase (ALAR), EC 5.1.1.1
   L-Alanine <=> D-Alanine  (cytosol)
   Genes: WP_090026368.1

2. Asparagine synthase (glutamine-hydrolysing) (ASNS1), EC 6.3.5.4
   L-Aspartate + ATP + L-Glutamine + H2O => AMP + L-Asparagine + L-Glutamate + H+ + Diphosphate  (cytosol)

3. Aspartate transaminase (ASPTA), EC 2.6.1.1
   2-Oxoglutarate + L-Aspartate <=> L-Glutamate + Oxaloacetate  (cytosol)
   Genes: WP_090026003.1 or WP_090026085.1 or WP_090027028.1 or WP_090028552.1 or WP_090029405.1

4. E L-alanine-alpha-keto acid aminotransferase (ASPTA6), EC 2.6.1.12
   L-Alanine + Oxaloacetate <=> L-Aspartate + Pyruvate  (cytosol)
   Genes: WP_090028291.1

5. L-aspartate oxidase (ASPO1), EC 1.4.3.2
   L-Aspartate + H2O + O2 => Hydrogen peroxide + Ammonium + Oxaloacetate  (cytosol)
   Genes: WP_090027189.1

Genes: WP_090026368.1, WP_090027189.1, WP_090026003.1, WP_090026085.1, WP_090027028.1, WP_090028552.1, WP_090029405.1, WP_090028291.1